Organism: Pseudooceanicola spongiae. Proteins placed by automatic annotation (unreviewed entries).

Sub-pathway: dimethylallyl diphosphate from (2E)-4-hydroxy-3-methylbutenyl diphosphate
Step 1 of 1: 4-hydroxy-3-methylbut-2-enyl diphosphate reductase (EC 1.17.7.4). Genes: ispH (F3W81_13770, A0A7L9WQS9)
  dimethylallyl diphosphate + 2 oxidized [2Fe-2S]-[ferredoxin] + H2O = (2E)-4-hydroxy-3-methylbut-2-enyl diphosphate + 2 reduced [2Fe-2S]-[ferredoxin] + 2 H(+) [RHEA:24825]
  isopentenyl diphosphate + 2 oxidized [2Fe-2S]-[ferredoxin] + H2O = (2E)-4-hydroxy-3-methylbut-2-enyl diphosphate + 2 reduced [2Fe-2S]-[ferredoxin] + 2 H(+) [RHEA:24488]

Pathway: dimethylallyl diphosphate biosynthesis (isoprenoid biosynthesis) in Pseudooceanicola spongiae.
